Putative Transporters in Pseudonocardia spinosispora DSM 44797
Subsystem of EMBL GEMs Pseudonocardia spinosispora DSM 44797, a genome-scale metabolic model of Pseudonocardia spinosispora DSM 44797. It holds 5 reactions and 3 genes.
The model file names no subsystems; reactions are grouped by the subsystem or pathway that their identifiers have in BiGG, VMH, KEGG or MetaCyc, so a group may be only a fragment of its pathway.

- Cyanate [extracellular space] + H+ [extracellular space] -> Cyanate [cytosol] + H+ [cytosol]. Cyanate transport via proton symport, encoded by WP_064743150.1.
- D-Galactarate [extracellular space] + H+ [extracellular space] <-> D-Galactarate [cytosol] + H+ [cytosol]. D-galactarte transport via proton symport, reversible, no gene assigned.
- D-Glucarate [extracellular space] + H+ [extracellular space] <-> D-Glucarate [cytosol] + H+ [cytosol]. D-glucarate transport via proton symport, reversible, encoded by WP_037076315.1.
- 3-hydroxycinnamic acid [extracellular space] + H+ [extracellular space] <-> 3-hydroxycinnamic acid [cytosol] + H+ [cytosol]. 3-hydroxycinnamic acid transport via proton symport, reversible, encoded by WP_064743046.1.
- 3-(3-hydroxy-phenyl)propionate [extracellular space] + H+ [extracellular space] <-> 3-(3-hydroxy-phenyl)propionate [cytosol] + H+ [cytosol]. 3-(3-hydroxyphenyl)propionate transport via proton symport, reversible, encoded by WP_064743046.1.